# Flagellar assembly - Melaminivora suipulveris
KEGG pathway mela02040
Organism: Melaminivora suipulveris (Prokaryotes > Bacteria > Betaproteobacteria > Melaminivora)
The steps and any description are KEGG's general ones. This genome's genes are matched to them by orthology.
Class: Cellular Processes > Cell motility

## Genes
* fliE (C6568_11110): flagellar hook-basal body complex protein FliE [K02408]
* C6568_11115: flagellar basal body M-ring protein FliF [K02409]
* fliG (C6568_11120): flagellar motor switch protein FliG [K02410]
* C6568_11125: flagellar assembly protein FliH [K02411]
* fliI (C6568_11130): flagellar protein export ATPase FliI [K02412; EC 7.4.2.8]
* fliJ (C6568_11135): flagellar export protein FliJ [K02413]
* C6568_11140: hypothetical protein [K02414]
* C6568_11145: flagellar basal body protein FliL [K02415]
* fliM (C6568_11150): flagellar motor switch protein FliM [K02416]
* C6568_11155: flagellar motor switch protein FliN [K02417]
* C6568_11160: flagellar biosynthesis protein FliO [K02418]
* fliP (C6568_11165): flagellar biosynthetic protein FliP [K02419]
* fliQ (C6568_11170): flagellar biosynthetic protein FliQ [K02420]
* fliR (C6568_11175): flagellar biosynthetic protein FliR [K02421]
* flhA (C6568_11045): flagellar biosynthesis protein FlhA [K02400]
* C6568_11050: flagellar biosynthetic protein FlhB [K02401]
* C6568_11005: flagellar biosynthesis protein FlgA [K02386]
* flgB (C6568_11000): flagellar basal body rod protein FlgB [K02387]
* flgC (C6568_10995): flagellar basal body rod protein FlgC [K02388]
* C6568_10990: flagellar biosynthesis protein FlgD [K02389]
* C6568_10985: flagellar hook protein FlgE [K02390]
* flgF (C6568_10980): flagellar biosynthesis protein FlgF [K02391]
* flgG (C6568_10975): flagellar basal body rod protein FlgG [K02392]
* C6568_10970: flagellar biosynthesis protein FlgH [K02393]
* C6568_10960: flagellar biosynthesis protein FlgI [K02394]
* flgJ (C6568_10955): flagellar assembly peptidoglycan hydrolase FlgJ [K02395]
* C6568_10950: flagellar hook-associated protein FlgK [K02396]
* C6568_10945: flagellar hook-associated protein 3 [K02397]
* C6568_11085: flagellin [K02406]
* C6568_11090: flagellin [K02406]
* C6568_11095: flagellar cap protein FliD [K02407]
* fliS (C6568_11100): flagellar export chaperone FliS [K02422]
* C6568_11105: flagellar protein FliT [K02423]
* motA (C6568_11080): flagellar motor stator protein MotA [K02556]
* C6568_11075: motility protein MotB [K02557]
* flgM (C6568_11010): flagellar biosynthesis anti-sigma factor FlgM [K02398]
* C6568_14605: RNA polymerase sigma factor RpoD [K03086]
* C6568_13970: flagellar transcriptional regulator FlhD [K02403]
* C6568_13965: flagellar transcriptional regulator FlhC [K02402]
* rpoN (C6568_07350): RNA polymerase sigma-54 factor [K03092]
* fliA (C6568_11030): RNA polymerase sigma factor FliA [K02405]
